Nitrogen metabolism in Anoxybacillus amylolyticus DSM 15939
Subsystem of EMBL GEMs Anoxybacillus amylolyticus DSM 15939, a genome-scale metabolic model of Anoxybacillus amylolyticus DSM 15939. It holds 4 reactions and 2 genes.
The model file names no subsystems; reactions are grouped by the subsystem or pathway that their identifiers have in BiGG, VMH, KEGG or MetaCyc, so a group may be only a fragment of its pathway.

reaction | equation | compartment | EC | gene rule | PMID
NO3R1bpp: Nitrate reductase (Ubiquinol-8) | Ubiquinol-8 [cytosol] + Nitrate [periplasm] -> Ubiquinone-8 [cytosol] + H2O [periplasm] + Nitrite [periplasm] | several | - | - | -
NODOx: Nitric oxide dioxygenase | NADH + 2 Nitric oxide + 2 O2 -> H+ + NAD+ + 2 Nitrate | cytosol | 1.14.12.17 | WP_066324993.1 | -
NODOy: Nitric oxide dioxygenase | NADPH + 2 Nitric oxide + 2 O2 -> H+ + NADP+ + 2 Nitrate | cytosol | 1.14.12.17 | WP_066324993.1 | -
NORZpp: Nitric Oxide reductase (cytochrome b) periplasmic | Menaquinol 8 [cytosol] + 2 Nitric oxide [periplasm] -> Menaquinone 8 [cytosol] + H2O [periplasm] + Nitrous oxide [periplasm] | several | - | WP_066323243.1 | -

Genes: WP_066324993.1, WP_066323243.1